Pathway: Alanine, aspartate and glutamate metabolism - Vibrio breoganii
KEGG pathway vbr00250
Organism: Vibrio breoganii (Prokaryotes > Bacteria > other Gammaproteobacteria > Vibrio)
Projected from a reference pathway through KEGG orthologs, so not all of it need apply to this organism.
Class: Metabolism > Amino acid metabolism

GABA (gamma-Aminobutyrate) shunt (module M00027, partly present)
(1) L-Glutamate => 4-Aminobutanoate. Reaction R00261. No gene is listed for this step.
(2) 4-Aminobutanoate <=> Succinate semialdehyde. 4-Aminobutanoate + 2-Oxoglutarate <=> Succinate semialdehyde + L-Glutamate (R01648, EC 2.6.1.19). Catalysed by 4-aminobutyrate aminotransferase / (S)-3-amino-2-methylpropionate transaminase / 5-aminovalerate transaminase: A6E01_13710.
(3) Succinate semialdehyde => Succinate. Succinate semialdehyde + NAD+ + H2O <=> Succinate + NADH + H+ (R00713, EC 1.2.1.16). Catalysed by succinate-semialdehyde dehydrogenase / glutarate-semialdehyde dehydrogenase: gabD (A6E01_13705). Alternatively: Succinate semialdehyde + NADP+ + H2O <=> Succinate + NADPH + H+ (R00714, EC 1.2.1.16, 1.2.1.79). Catalysed by succinate-semialdehyde dehydrogenase / glutarate-semialdehyde dehydrogenase: gabD.

Further reactions
* L-Glutamate <=> Ammonia + 2-Oxoglutarate. L-Glutamate + NAD+ + H2O <=> 2-Oxoglutarate + Ammonia + NADH + H+ (R00243, EC 1.4.1.2). Catalysed by glutamate dehydrogenase: A6E01_06640.
* L-Glutamate <=> Ammonia + 2-Oxoglutarate. L-Glutamate + NADP+ + H2O <=> 2-Oxoglutarate + Ammonia + NADPH + H+ (R00248, EC 1.4.1.13). Catalysed by glutamate synthase (NADPH) large chain: A6E01_02180, A6E01_02190; glutamate synthase (NADPH) small chain: A6E01_02175, gltD (A6E01_02185), A6E01_07805.
* L-Glutamine + 2-Oxoglutarate => L-Glutamate. 2 L-Glutamate + NADP+ <=> L-Glutamine + 2-Oxoglutarate + NADPH + H+ (R00114, EC 1.4.1.13). Catalysed by glutamate synthase (NADPH) large chain: A6E01_02180, A6E01_02190; glutamate synthase (NADPH) small chain: A6E01_02175, gltD, A6E01_07805.
* L-Glutamate => L-Glutamine. ATP + L-Glutamate + Ammonia <=> ADP + Orthophosphate + L-Glutamine (R00253, EC 6.3.1.2). Catalysed by glutamine synthetase: A6E01_00660, A6E01_17965, A6E01_17970.
* L-Glutamine => Ammonia + L-Glutamate. L-Glutamine + H2O <=> L-Glutamate + Ammonia (R00256, EC 3.5.1.2, 6.3.5.5). Catalysed by glutaminase: A6E01_11110; carbamoyl-phosphate synthase large subunit: A6E01_02145; carbamoyl-phosphate synthase small subunit: A6E01_02140.
* L-Glutamine => Carbamoyl phosphate. 2 ATP + L-Glutamine + HCO3- + H2O <=> 2 ADP + Orthophosphate + L-Glutamate + Carbamoyl phosphate (R00575, EC 6.3.5.5). Catalysed by carbamoyl-phosphate synthase large subunit: A6E01_02145; carbamoyl-phosphate synthase small subunit: A6E01_02140.
* L-Glutamine => D-Glucosamine 6-phosphate. L-Glutamine + D-Fructose 6-phosphate <=> L-Glutamate + D-Glucosamine 6-phosphate (R00768, EC 2.6.1.16). Catalysed by glutamine---fructose-6-phosphate transaminase (isomerizing): A6E01_11225.
* L-Glutamine => 5-Phosphoribosylamine. 5-Phosphoribosylamine + Diphosphate + L-Glutamate <=> L-Glutamine + 5-Phospho-alpha-D-ribose 1-diphosphate + H2O (R01072, EC 2.4.2.14). Catalysed by amidophosphoribosyltransferase: A6E01_08460.
* (S)-1-Pyrroline-5-carboxylate <=> L-Glutamate. (S)-1-Pyrroline-5-carboxylate + NAD+ + 2 H2O <=> L-Glutamate + NADH + H+ (R00707, EC 1.2.1.88). Catalysed by RHH-type transcriptional regulator, proline utilization regulon repressor / proline dehydrogenase / delta 1-pyrroline-5-carboxylate dehydrogenase: A6E01_13120.
* (S)-1-Pyrroline-5-carboxylate <=> L-Glutamate. (S)-1-Pyrroline-5-carboxylate + NADP+ + 2 H2O <=> L-Glutamate + NADPH + H+ (R00708, EC 1.2.1.88). Catalysed by RHH-type transcriptional regulator, proline utilization regulon repressor / proline dehydrogenase / delta 1-pyrroline-5-carboxylate dehydrogenase: A6E01_13120.
* L-Alanine <=> Pyruvate. L-Alanine + 2-Oxoglutarate <=> Pyruvate + L-Glutamate (R00258, EC 2.6.1.2). Catalysed by alanine-synthesizing transaminase: A6E01_03720.
* Pyruvate => L-Alanine. L-Alanine + NAD+ + H2O <=> Pyruvate + Ammonia + NADH + H+ (R00396, EC 1.4.1.1). Catalysed by alanine dehydrogenase: A6E01_08275.
* L-Alanine => Pyruvate. L-Alanine + Glyoxylate <=> Pyruvate + Glycine (R00369, EC 2.6.1.44). Catalysed by alanine-glyoxylate transaminase / serine-glyoxylate transaminase / serine-pyruvate transaminase: A6E01_11640.
* L-Aspartate <=> Oxaloacetate. L-Aspartate + 2-Oxoglutarate <=> Oxaloacetate + L-Glutamate (R00355, EC 2.6.1.1). Catalysed by aspartate aminotransferase: A6E01_16095.
* L-Aspartate => Oxaloacetate. L-Aspartate + H2O + Oxygen <=> Oxaloacetate + Ammonia + Hydrogen peroxide (R00357, EC 1.4.3.16). Catalysed by L-aspartate oxidase: A6E01_10935.
* L-Aspartate => L-Alanine. L-Aspartate <=> L-Alanine + CO2 (R00397, EC 4.1.1.12). Catalysed by aspartate 4-decarboxylase: A6E01_18540.
* L-Asparagine => L-Aspartate. L-Asparagine + H2O <=> L-Aspartate + Ammonia (R00485, EC 3.5.1.1). Catalysed by L-asparaginase: A6E01_08365, A6E01_18480; L-asparaginase / beta-aspartyl-peptidase: A6E01_01200.
* L-Aspartate => Fumarate. L-Aspartate <=> Fumarate + Ammonia (R00490, EC 4.3.1.1). Catalysed by aspartate ammonia-lyase: A6E01_12165.
* L-Aspartate <=> D-Aspartate (R00491, EC 5.1.1.13). Catalysed by aspartate racemase: A6E01_07655.
* L-Aspartate <=> L-Asparagine. ATP + L-Aspartate + L-Glutamine + H2O <=> AMP + Diphosphate + L-Asparagine + L-Glutamate (R00578, EC 6.3.5.4). Catalysed by asparagine synthase (glutamine-hydrolysing): asnB (A6E01_09355).
* L-Aspartate => N6-(1,2-Dicarboxyethyl)-AMP. GTP + IMP + L-Aspartate <=> GDP + Orthophosphate + N6-(1,2-Dicarboxyethyl)-AMP (R01135, EC 6.3.4.4). Catalysed by adenylosuccinate synthase: A6E01_11855.
* N6-(1,2-Dicarboxyethyl)-AMP => Fumarate. N6-(1,2-Dicarboxyethyl)-AMP <=> Fumarate + AMP (R01083, EC 4.3.2.2). Catalysed by adenylosuccinate lyase: A6E01_05145.
* L-Aspartate => N-Carbamoyl-L-aspartate. Carbamoyl phosphate + L-Aspartate <=> Orthophosphate + N-Carbamoyl-L-aspartate (R01397, EC 2.1.3.2). Catalysed by aspartate carbamoyltransferase catalytic subunit: A6E01_11360; aspartate carbamoyltransferase regulatory subunit: A6E01_11365.
* L-Aspartate => N-(L-Arginino)succinate. ATP + L-Citrulline + L-Aspartate <=> AMP + Diphosphate + N-(L-Arginino)succinate (R01954, EC 6.3.4.5). Catalysed by argininosuccinate synthase: A6E01_01035.
* N-(L-Arginino)succinate => Fumarate. N-(L-Arginino)succinate <=> Fumarate + L-Arginine (R01086, EC 4.3.2.1). Catalysed by argininosuccinate lyase / amino-acid N-acetyltransferase: A6E01_01040.

Compounds on the reference map, across all species
Ammonia; Pyruvate; L-Glutamate; 2-Oxoglutarate; Oxaloacetate; L-Alanine; Succinate; L-Aspartate; L-Glutamine; Fumarate; L-Asparagine; Citrate; Carbamoyl phosphate; Succinate semialdehyde; 4-Aminobutanoate; D-Glucosamine 6-phosphate; D-Aspartate; N-Carbamoyl-L-aspartate; 2-Oxoglutaramate; N-Acetyl-L-aspartate; 2-Oxosuccinamate; 5-Phosphoribosylamine; N-(L-Arginino)succinate; N6-(1,2-Dicarboxyethyl)-AMP; (S)-1-Pyrroline-5-carboxylate; N-Acetylaspartylglutamate; beta-Citryl-L-glutamate; N-Acetylaspartylglutamylglutamate

Related pathways
* Glycolysis / Gluconeogenesis; Citrate cycle (TCA cycle); Arginine biosynthesis; Purine metabolism; Pyrimidine metabolism; Glycine, serine and threonine metabolism; Monobactam biosynthesis; Lysine biosynthesis; Arginine and proline metabolism; Histidine metabolism; beta-Alanine metabolism; Cyanoamino acid metabolism; D-Amino acid metabolism; Glutathione metabolism; Amino sugar and nucleotide sugar metabolism; Pyruvate metabolism; Glyoxylate and dicarboxylate metabolism; Butanoate metabolism; C5-Branched dibasic acid metabolism; Nicotinate and nicotinamide metabolism; Pantothenate and CoA biosynthesis; Porphyrin metabolism; Nitrogen metabolism
